# Amino acid metabolism > pyruvate group amino acid biosynthesis > alanine > alanine aminotransferase

Organism: Chenopodium quinoa
Source: MapMan bin assignment (MapMan store resource 546)

Genes assigned to this bin (3):
- aur62001404-ra
- aur62025615-ra
- aur62025616-ra

Identifier: 4.3.1.1
Parent bin: Amino acid metabolism > pyruvate group amino acid biosynthesis > alanine
